Isopentenyl diphosphate biosynthesis via DXP pathway in Paeniglutamicibacter gangotriensis Lz1y

Class: Isoprenoid biosynthesis. Proteins placed by automatic annotation (unreviewed entries).

Sub-pathway: isopentenyl diphosphate from 1-deoxy-D-xylulose 5-phosphate
Step 1 of 6: 1-deoxy-D-xylulose-5-phosphate reductoisomerase (EC 1.1.1.267). Genes: dxr (ADIAG_01192, M7MS18)
  2-C-methyl-D-erythritol 4-phosphate + NADP(+) = 1-deoxy-D-xylulose 5-phosphate + NADPH + H(+) [RHEA:13717]
Step 3 of 6: 4-(cytidine 5'-diphospho)-2-C-methyl-D-erythritol kinase (EC 2.7.1.148). Genes: ispE (ADIAG_01387, M7NLJ0)
  4-CDP-2-C-methyl-D-erythritol + ATP = 4-CDP-2-C-methyl-D-erythritol 2-phosphate + ADP + H(+) [RHEA:18437]
Step 4 of 6: 2-C-methyl-D-erythritol 2,4-cyclodiphosphate synthase (EC 4.6.1.12); 2-C-methyl-D-erythritol 4-phosphate cytidylyltransferase (EC 2.7.7.60). Genes: ispD (ADIAG_03327, M7MQ54)
  4-CDP-2-C-methyl-D-erythritol 2-phosphate = 2-C-methyl-D-erythritol 2,4-cyclic diphosphate + CMP [RHEA:23864]
  2-C-methyl-D-erythritol 4-phosphate + CTP + H(+) = 4-CDP-2-C-methyl-D-erythritol + diphosphate [RHEA:13429]
Step 5 of 6: (E)-4-hydroxy-3-methylbut-2-enyl-diphosphate synthase (flavodoxin) (EC 1.17.7.3). Genes: ispG (ADIAG_01181, M7MVW3)
  (2E)-4-hydroxy-3-methylbut-2-enyl diphosphate + oxidized [flavodoxin] + H2O + 2 H(+) = 2-C-methyl-D-erythritol 2,4-cyclic diphosphate + reduced [flavodoxin] [RHEA:43604]
Step 6 of 6: 4-hydroxy-3-methylbut-2-enyl diphosphate reductase (EC 1.17.7.4). Genes: ispH (ADIAG_00711, M7MX22)
  isopentenyl diphosphate + 2 oxidized [2Fe-2S]-[ferredoxin] + H2O = (2E)-4-hydroxy-3-methylbut-2-enyl diphosphate + 2 reduced [2Fe-2S]-[ferredoxin] + 2 H(+) [RHEA:24488]
  dimethylallyl diphosphate + 2 oxidized [2Fe-2S]-[ferredoxin] + H2O = (2E)-4-hydroxy-3-methylbut-2-enyl diphosphate + 2 reduced [2Fe-2S]-[ferredoxin] + 2 H(+) [RHEA:24825]
